Organism: Vitis vinifera

Inferred computationally, by protein orthology, from the curated rice pathway; names of forms and residue numbers follow that pathway's proteins.

Steps:

(1) chlorophyllide a+phytyl-PP->chlorophyll a+diphosphate
chlorophyllide a + phytyl-PP -> chlorophyll a + PPi
Location: plastid stroma
Catalyst: Vitvi08g00678, chlorophyll synthetase activity (EC 2.5.1.62)
Where:
  phytyl-PP = (E)-3,7,11,15-tetramethylhexadec-2-en-1-yl diphosphate

Participating genes (1): Vitvi08g00678

Name of the pathway: Chlorophyll a biosynthesis I
Plant Reactome R-VVN-1119412

Parent pathway: Cofactor biosyntheses